MapMan bin: RNA biosynthesis > RNA polymerase II-dependent transcription > transcription co-activation > TAF module shared with SAGA/TFIId complexes
Species: Trifolium pratense
Database: MapMan bin assignment (PLAZA 5.0)
Identifier: 15.3.4.1
Parent bin: RNA biosynthesis > RNA polymerase II-dependent transcription > transcription co-activation
Child terms with annotated genes: RNA biosynthesis > RNA polymerase II-dependent transcription > transcription co-activation > TAF module shared with SAGA/TFIId complexes > component TAF5 (1); RNA biosynthesis > RNA polymerase II-dependent transcription > transcription co-activation > TAF module shared with SAGA/TFIId complexes > component TAF6 (3); RNA biosynthesis > RNA polymerase II-dependent transcription > transcription co-activation > TAF module shared with SAGA/TFIId complexes > component TAF9 (3); RNA biosynthesis > RNA polymerase II-dependent transcription > transcription co-activation > TAF module shared with SAGA/TFIId complexes > component TAF10 (2); RNA biosynthesis > RNA polymerase II-dependent transcription > transcription co-activation > TAF module shared with SAGA/TFIId complexes > component TAF12 (2)

RNA biosynthesis > RNA polymerase II-dependent transcription > transcription co-activation > TAF module shared with SAGA/TFIId complexes > component TAF5 (1):
- TPR.G1835

RNA biosynthesis > RNA polymerase II-dependent transcription > transcription co-activation > TAF module shared with SAGA/TFIId complexes > component TAF6 (3):
TPR.G16185, TPR.G32247, TPR.G16320

RNA biosynthesis > RNA polymerase II-dependent transcription > transcription co-activation > TAF module shared with SAGA/TFIId complexes > component TAF9 (3):
- TPR.G10895
- TPR.G12685
- TPR.G18581

RNA biosynthesis > RNA polymerase II-dependent transcription > transcription co-activation > TAF module shared with SAGA/TFIId complexes > component TAF10 (2):
- TPR.G12644
- TPR.G15628

RNA biosynthesis > RNA polymerase II-dependent transcription > transcription co-activation > TAF module shared with SAGA/TFIId complexes > component TAF12 (2):
- TPR.G32477
- TPR.G35430
